Organism: Syntrophus gentianae. Proteins placed by automatic annotation (unreviewed entries).

Member: siroheme decarboxylase (EC 4.1.1.111). Genes: SAMN04489760_1369 (A0A1H8AK49)
  siroheme + 2 H(+) = 12,18-didecarboxysiroheme + 2 CO2 [RHEA:19093]

Pathway: protoheme biosynthesis (porphyrin-containing compound metabolism) in Syntrophus gentianae.
